# Nucleotide metabolism > pyrimidines > de novo biosynthesis > dihydroorotase

Organism: Dioscorea dumetorum
Source: MapMan bin assignment (PLAZA 5.0)

Genes assigned to this bin (2):
- DDU228G0002
- DDU314G0302

Identifier: 6.2.1.3
Parent bin: Nucleotide metabolism > pyrimidines > de novo biosynthesis
